O-Antigen nucleotide sugar biosynthesis - Aminipila butyrica
KEGG pathway abut00541
Organism: Aminipila butyrica (Prokaryotes > Bacteria > Clostridia > Aminipila)
Genes are placed on KEGG's reference pathway by orthology. The organism may not use every step.
Class: Metabolism > Glycan biosynthesis and metabolism

dTDP-L-Rha biosynthesis, Glc-1P => dTDP-L-Rha (module M00793, partly present):
1) D-Glucose 1-phosphate => dTDP-glucose. dTTP + D-Glucose 1-phosphate <=> Diphosphate + dTDP-glucose (R02328, EC 2.7.7.24). Catalysed by glucose-1-phosphate thymidylyltransferase: rfbA (Ami103574_02055).
2) dTDP-glucose => dTDP-4-oxo-6-deoxy-D-glucose. dTDP-glucose <=> dTDP-4-oxo-6-deoxy-D-glucose + H2O (R06513, EC 4.2.1.46). Catalysed by dTDP-glucose 4,6-dehydratase: rfbB (Ami103574_02025).
3) dTDP-4-oxo-6-deoxy-D-glucose => dTDP-4-dehydro-beta-L-rhamnose. Reaction R06514. No gene is listed for this step.
4) dTDP-4-dehydro-beta-L-rhamnose => dTDP-L-rhamnose. Reaction R02777. No gene is listed for this step.

Further reactions:
- UDP-N-acetyl-alpha-D-glucosamine <=> UDP-N-acetyl-D-mannosamine (R00420, EC 5.1.3.14). Catalysed by UDP-N-acetylglucosamine 2-epimerase (non-hydrolysing): wecB (Ami103574_15430).
